Organism: Bifidobacterium thermophilum RBL67. Proteins placed by automatic annotation (unreviewed entries).

Sub-pathway: dUMP from dCTP
Step 1 of 1: dCTP deaminase (dUMP-forming) (EC 3.5.4.30). Genes: dcd (D805_0026, M4RCP2)
  dCTP + 2 H2O = dUMP + NH4(+) + diphosphate [RHEA:19205]

Sub-pathway: dUMP from dCTP (dUTP route)
Step 2 of 2: dUTP diphosphatase (EC 3.6.1.23). Genes: dut (D805_0748, M4RC35)
  dUTP + H2O = dUMP + diphosphate + H(+) [RHEA:10248]

Pathway: dUMP biosynthesis (pyrimidine metabolism) in Bifidobacterium thermophilum RBL67.
